LPS lipid A biosynthesis in Vibrio genomosp. F6 str. FF-238

Class: Bacterial outer membrane biogenesis. Proteins placed by automatic annotation (unreviewed entries).

Member: glucosamine-1-phosphate N-acetyltransferase (EC 2.3.1.157); UDP-N-acetylglucosamine diphosphorylase (EC 2.7.7.23). Genes: glmU (A130_00665, A0A1E5CYF5)
  alpha-D-glucosamine 1-phosphate + acetyl-CoA = N-acetyl-alpha-D-glucosamine 1-phosphate + CoA + H(+) [RHEA:13725]
  N-acetyl-alpha-D-glucosamine 1-phosphate + UTP + H(+) = UDP-N-acetyl-alpha-D-glucosamine + diphosphate [RHEA:13509]
Member: UDP-3-O-(3-hydroxymyristoyl)glucosamine N-acyltransferase (EC 2.3.1.191). Genes: lpxD (A130_15735, A0A1E5CYN8)
  a UDP-3-O-[(3R)-3-hydroxyacyl]-alpha-D-glucosamine + a (3R)-hydroxyacyl-[ACP] = a UDP-2-N,3-O-bis[(3R)-3-hydroxyacyl]-alpha-D-glucosamine + holo-[ACP] + H(+) [RHEA:53836]
Member: lipid-A-disaccharide synthase (EC 2.4.1.182). Genes: lpxB (A130_15720, A0A1E5CYL4)
  a lipid X + a UDP-2-N,3-O-bis[(3R)-3-hydroxyacyl]-alpha-D-glucosamine = a lipid A disaccharide + UDP + H(+) [RHEA:67828]
